A KEGG organism pathway
Organism: Streptomyces scabiei (Prokaryotes > Bacteria > Actinomycetota > Streptomyces)
Projected from a reference pathway through KEGG orthologs, so not all of it need apply to this organism.

## Genes
* SCAB_65501: putative cell wall glycoprotein hydrolase [K01448; EC 3.5.1.28]
* SCAB_45651: putative peptidylprolyl isomerase [K03767; EC 5.2.1.8]
* SCAB_62871: putative AMP-binding protein [K03367; EC 6.1.1.13]

The pathway described above: Cationic antimicrobial peptide (CAMP) resistance - Streptomyces scabiei
KEGG pathway scb01503
Class: Human Diseases > Drug resistance: antimicrobial
